Pathway: Hedgehog signaling pathway - Coturnix japonica (Japanese quail)
KEGG pathway cjo04340
Organism: Coturnix japonica (Japanese quail) (Eukaryotes > Animals > Birds > Galliformes)
Projected from a reference pathway through KEGG orthologs, so not all of it need apply to this organism.
Class: Environmental Information Processing > Signal transduction

The Hedgehog (Hh) signaling pathway has numerous roles in the control of cell proliferation, tissue patterning, stem cell maintenance and development. The primary cilium is an important center for transduction of the Hedgehog signal in vertebrates. In Hh's absence, the Ptch receptor localizes to the cilium, where it inhibits Smo activation. Gli proteins are phosphorylated by PKA, CKI and GSK3B and partially degraded into truncated Gli repressor form (GliR) that suppresses Hh target gene transcription in the nucleus. In Hh's presence, Ptch disappears from the cilium, and activated Smo contributes to the translocation of the protein complex Gli, Sufu, Kif7 to ciliary tip, where Gli dissociates from the negative regulator Sufu. The production of Gli activator form (GliA) occurs and the increased nuclear accumulation of GliA results in activation transcription of Hh target genes.

## Interactions and regulation (reference wiring, genes placed by orthology)
  Key: -> activation, -| inhibition, => induced expression, =| repressed expression, --- binding, -+- dissociation, ..> indirect effect, -/- lost interaction, ... state change.
  PTCH1/PTCH2 -| SMO
  GPR161 -> 3',5'-Cyclic AMP
  3',5'-Cyclic AMP -> PRKACB
  PRKACB --- CSNK1A1 group (CSNK1A1, CSNK1G1, CSNK1G2, CSNK1D, CSNK1E); GSK3B
  PRKACB -> GLI1/GLI2/GLI3 (phosphorylation)
  GLI1/GLI2/GLI3 --- SUFU; KIF7
  IHH/DHH/SHH --- DISP1
  HHATL -| HHAT
  IQCE --- the complex of EFCAB7 + EVC/EVC2
  KIF3A -> GLI1/GLI2/GLI3
  HHIP -| IHH/DHH/SHH
  IHH/DHH/SHH -> PTCH1/PTCH2; GAS1 group (GAS1, LRP2, BOC, CDON)
  PTCH1/PTCH2 --- GAS1 group
  MGRN1 -| SMO
  MOSMO -| SMO
  EVC/EVC2 --- SMO
  SMO -| PRKACB
  GRK2/GRK3 --- CSNK1A1 group
  GRK2/GRK3 -> SMO
  CSNK1A1 group -> SMO (phosphorylation)
  GLI1/GLI2/GLI3 =| GLI1/GLI2/GLI3; PTCH1/PTCH2; HHIP; CCND1/CCND2; BCL2
  CUL1 --- BTRC/FBXW11
  The complex of CUL1 + BTRC/FBXW11 ubiquitinates GLI1/GLI2/GLI3
  SMURF2/SMURF1 ubiquitinates PTCH1/PTCH2
  The complex of CUL3 + SPOPL/SPOP ubiquitinates SUFU
  CUL3 --- SPOPL/SPOP
  The complex of SPOPL/SPOP + CUL3 ubiquitinates GLI1/GLI2/GLI3
  GLI1/GLI2/GLI3 => GLI1/GLI2/GLI3; PTCH1/PTCH2; HHIP; CCND1/CCND2; BCL2

## Genes
  PTCH1 (107306269): protein patched homolog 1 isoform X1 [K06225]
  PTCH2 (107317516): protein patched homolog 2 [K11101]
  SMO (107309414): smoothened homolog [K06226]
  GPR161 (107320549): G-protein coupled receptor 161 isoform X1 [K08439]
  PRKACB (107317471): cAMP-dependent protein kinase catalytic subunit beta isoform X1 [K04345; EC 2.7.11.11]
  CSNK1A1 (107320383): casein kinase I isoform X1 [K08957; EC 2.7.11.1]
  CSNK1G1 (107318481): casein kinase I isoform X1 [K08958; EC 2.7.11.1]
  CSNK1G2 (107325599): casein kinase I isoform X1 [K08958; EC 2.7.11.1]
  CSNK1D (107322061): casein kinase I isoform X1 [K08959; EC 2.7.11.1]
  CSNK1E (107314132): casein kinase I isoform X1 [K08960; EC 2.7.11.1]
  GSK3B (107319718): glycogen synthase kinase-3 beta isoform X1 [K03083; EC 2.7.11.26]
  GLI1 (107325822): zinc finger protein GLI1 isoform X1 [K16797]
  GLI2 (107316842): zinc finger protein GLI2 isoform X1 [K16798]
  GLI3 (107309856): transcriptional activator GLI3 isoform X1 [K06230]
  SUFU (107315992): suppressor of fused homolog isoform X1 [K06229]
  KIF7 (107318805): kinesin-like protein KIF7 isoform X1 [K18806]
  HHIP (107313142): hedgehog-interacting protein [K06231]
  CCND1 (107314428): G1/S-specific cyclin-D1 [K04503]
  CCND2 (107318017): G1/S-specific cyclin-D2 isoform X1 [K10151]
  BCL2 (107309650): apoptosis regulator Bcl-2 [K02161]
  CUL1 (107309836): cullin-1 [K03347]
  BTRC (107316011): F-box/WD repeat-containing protein 1A isoform X1 [K03362]
  FBXW11 (107320428): F-box/WD repeat-containing protein 11 isoform X1 [K03362]
  HHAT (107311119): protein-cysteine N-palmitoyltransferase HHAT isoform X1 [K24678; EC 2.3.1.-]
  HHATL (107308844): protein-cysteine N-palmitoyltransferase HHAT-like protein [K24679]
  SHH (107308849): sonic hedgehog protein [K11988]
  IHH (107317031): indian hedgehog protein [K11989]
  DHH (107325761): desert hedgehog protein [K11990]
  DISP1 (107311045): protein dispatched homolog 1 isoform X1 [K24680]
  SCUBE2 (107314618): signal peptide, CUB and EGF-like domain-containing protein 2 isoform X2 [K24706]
  BOC (107320072): brother of CDO isoform X1 [K20020]
  CDON (107324226): cell adhesion molecule-related/down-regulated by oncogenes [K20033]
  GAS1 (107306274): growth arrest-specific protein 1 [K06232]
  LRP2 (107316738): low-density lipoprotein receptor-related protein 2 isoform X1 [K06233]
  MOSMO (107320853): modulator of smoothened protein [K23663]
  MGRN1 (107320977): E3 ubiquitin-protein ligase MGRN1 isoform X1 [K10604; EC 2.3.2.27]
  SMURF2 (107322010): E3 ubiquitin-protein ligase SMURF2 isoform X2 [K04678; EC 2.3.2.26]
  SMURF1 (107320726): E3 ubiquitin-protein ligase SMURF1 isoform X1 [K04678; EC 2.3.2.26]
  GRK2 (107314190): beta-adrenergic receptor kinase 1 isoform X1 [K00910; EC 2.7.11.15]
  GRK3 (107321443): beta-adrenergic receptor kinase 2 [K00910; EC 2.7.11.15]
  EVC (107313926): ellis-van Creveld syndrome protein [K19605]
  EVC2 (107313925): limbin isoform X2 [K19608]
  EFCAB7 (107317739): EF-hand calcium-binding domain-containing protein 7 [K23852]
  IQCE (107320677): IQ domain-containing protein E isoform X1 [K24677]
  KIF3A (107320076): kinesin-like protein KIF3A isoform X1 [K10394]
  CUL3 (107318020): cullin-3 [K03869]
  SPOPL (107316978): speckle-type POZ protein-like [K10523]
  SPOP (107325145): speckle-type POZ protein [K10523]

## Compounds on the reference map, across all species
3',5'-Cyclic AMP

## Related pathways
  Ubiquitin mediated proteolysis
